Organism: Persicimonas caeni YN101, genome GCF_007993775.1 (Myxococcota); 21 of 21 orthologous groups of one pathway present.

- RpsA, Ribosomal protein S1 (COG0539): FRD00_RS08515 (WP_141197264.1, 626 aa), FRD00_RS20185 (WP_141199440.1, 664 aa), FRD00_RS25915 (WP_141200497.1, 634 aa)
- RpsB, Ribosomal protein S2 (COG0052): FRD00_RS24440 (WP_141200228.1, 271 aa)
- RpsC, Ribosomal protein S3 (COG0092): FRD00_RS18425 (WP_141199107.1, 213 aa)
- RpsD, Ribosomal protein S4 or related protein (COG0522): FRD00_RS21055 (WP_141199601.1, 203 aa)
- RpsE, Ribosomal protein S5 (COG0098): FRD00_RS18480 (WP_141199117.1, 168 aa)
- RpsF, Ribosomal protein S6 (COG0360): FRD00_RS04850 (WP_141196583.1, 132 aa)
- RpsG, Ribosomal protein S7 (COG0049): FRD00_RS18380 (WP_141199098.1, 156 aa)
- RpsH, Ribosomal protein S8 (COG0096): FRD00_RS18465 (WP_141199115.1, 133 aa)
- RpsI, Ribosomal protein S9 (COG0103): FRD00_RS22450 (WP_141199859.1, 132 aa)
- RpsJ, Ribosomal protein S10 (COG0051): FRD00_RS18395 (WP_141199101.1, 102 aa)
- RpsK, Ribosomal protein S11 (COG0100): FRD00_RS18520 (WP_141199125.1, 131 aa)
- RpsL, Ribosomal protein S12 (COG0048): FRD00_RS18375 (WP_141199097.1, 123 aa)
- RpsM, Ribosomal protein S13 (COG0099): FRD00_RS18515 (WP_141199124.1, 122 aa)
- RpsN, Ribosomal protein S14 (COG0199): FRD00_RS18460 (WP_141199114.1, 61 aa)
- RpsO, Ribosomal protein S15P/S13E (COG0184): FRD00_RS27525 (WP_141200804.1, 89 aa)
- RpsP, Ribosomal protein S16 (COG0228): FRD00_RS30925 (WP_281285786.1, 176 aa)
- RpsQ, Ribosomal protein S17 (COG0186): FRD00_RS18440 (WP_141199110.1, 92 aa)
- RpsR, Ribosomal protein S18 (COG0238): FRD00_RS12380 (WP_141197992.1, 82 aa)
- RpsS, Ribosomal protein S19 (COG0185): FRD00_RS18415 (WP_141199105.1, 94 aa)
- RpsT, Ribosomal protein S20 (COG0268): FRD00_RS02495 (WP_141196146.1, 90 aa)
- RpsU, Ribosomal protein S21 (COG0828): FRD00_RS04755 (WP_141196566.1, 77 aa)

Pathway or system: Ribosome 30S subunit.
